Organism: Ureibacillus endophyticus. Proteins placed by automatic annotation (unreviewed entries).

Member: ribonucleoside-diphosphate reductase (EC 1.17.4.1). Genes: nrdF (D8M03_05520, A0A494Z7J8), nrdE (D8M03_05525, A0A494Z826)
  a 2'-deoxyribonucleoside 5'-diphosphate + [thioredoxin]-disulfide + H2O = a ribonucleoside 5'-diphosphate + [thioredoxin]-dithiol [RHEA:23252]

Pathway: DNA replication (genetic information processing) in Ureibacillus endophyticus.
